Organism: Ramphastos sulfuratus. Proteins placed by automatic annotation (unreviewed entries).

Sub-pathway: (R)-mevalonate from acetyl-CoA
Step 2 of 3: hydroxymethylglutaryl-CoA synthase (EC 2.3.3.10). Genes: Hmgcs2 (RAMSUL_R05808, A0A852CKN0)
  acetoacetyl-CoA + acetyl-CoA + H2O = (3S)-3-hydroxy-3-methylglutaryl-CoA + CoA + H(+) [RHEA:10188]
Step 3 of 3: hydroxymethylglutaryl-CoA reductase (NADPH) (EC 1.1.1.34). Genes: Hmgcr (RAMSUL_R02689, A0A852CNI6)
  (R)-mevalonate + 2 NADP(+) + CoA = (3S)-3-hydroxy-3-methylglutaryl-CoA + 2 NADPH + 2 H(+) [RHEA:15989]

Pathway: (R)-mevalonate biosynthesis (metabolic intermediate biosynthesis) in Ramphastos sulfuratus.
